Organism: Calocera viscosa TUFC12733. Proteins placed by automatic annotation (unreviewed entries).

Other members. Genes: CALVIDRAFT_534598 (A0A167PS14)

Pathway: GDP-L-fucose biosynthesis via de novo pathway (nucleotide-sugar biosynthesis) in Calocera viscosa TUFC12733.
